superpathway of glucose and xylose degradation in Pylaiella littoralis
Subsystem of phaeogem Pylaiella littoralis, a genome-scale metabolic model of Pylaiella littoralis. It holds 7 reactions and 44 genes.

1. 2-Phospho-D-glycerate hydro-lyase
   2-phospho-D-glycerate ⇌ phosphoenolpyruvate + H2O  (cytosol)
   Genes: (P_littoralis_Contig8_173_1) or (P_littoralis_Contig81_51_2) or (P_littoralis_Contig34_37_2)

2. ATP:pyruvate O2-phosphotransferase
   H+ + phosphoenolpyruvate + ADP → pyruvate + ATP  (cytosol)
   Genes: (P_littoralis_Contig34_44_1) or (P_littoralis_Contig7_219_1) or (P_littoralis_Contig316_29_1) or (P_littoralis_Contig88_30_1) or (P_littoralis_Contig88_26_1)

3. D-lactate dehydrogenase
   (R)-lactate + NAD+ ⇌ pyruvate + NADH + H+  (cytosol)
   Genes: (P_littoralis_Contig270_92_1) or (P_littoralis_Contig541_14_2)

4. D-Fructose 6-phosphate:D-glyceraldehyde-3-phosphate glycolaldehyde transferase
   D-erythrose 4-phosphate + D-xylulose 5-phosphate ⇌ β-D-fructofuranose 6-phosphate + D-glyceraldehyde 3-phosphate  (cytosol)
   Genes: (P_littoralis_Contig642_35_1) or (P_littoralis_Contig10_191_1) or (P_littoralis_Contig297_62_2) or (P_littoralis_Contig810_8_2)

5. D-Glyceraldehyde-3-phosphate:NAD+ oxidoreductase(phosphorylating)
   D-glyceraldehyde 3-phosphate + phosphate + NAD+ ⇌ H+ + 3-phospho-D-glyceroyl phosphate + NADH  (cytosol)
   Genes: (P_littoralis_Contig56_150_1) or (P_littoralis_Contig54_141_1) or (P_littoralis_Contig63_2_1) or (P_littoralis_Contig188_53_2) or (P_littoralis_Contig412_25_2) or (P_littoralis_Contig343_44_1) or (P_littoralis_Contig63_11_1)

6. ATP:3-phospho-D-glycerate 1-phosphotransferase
   3-phospho-D-glycerate + ATP ⇌ 3-phospho-D-glyceroyl phosphate + ADP  (cytosol)
   Genes: (P_littoralis_Contig85_1_1) or (P_littoralis_Contig694_3_1) or (P_littoralis_Contig434_20_2) or (P_littoralis_Contig940_3_1) or (P_littoralis_Contig74_129_3) or (P_littoralis_Contig18_71_1) or (P_littoralis_Contig121_15_1) or (P_littoralis_Contig377_19_1) or (P_littoralis_Contig694_1_1) or (P_littoralis_Contig694_3_1 and P_littoralis_Contig434_20_2) or (P_littoralis_Contig18_71_1 and P_littoralis_Contig377_19_1) or (P_littoralis_Contig720_25_1)

7. 2-Phospho-D-glycerate 2,3-phosphomutase
   2-phospho-D-glycerate ⇌ 3-phospho-D-glycerate  (cytosol)
   Genes: (P_littoralis_Contig680_42_1) or (P_littoralis_Contig276_69_1) or (P_littoralis_Contig144_104_1) or (P_littoralis_Contig520_6_2) or (P_littoralis_Contig637_18_2) or (P_littoralis_Contig6_239_2) or (P_littoralis_Contig483_41_6) or (P_littoralis_Contig224_76_1) or (P_littoralis_Contig370_22_2 and P_littoralis_Contig370_25_1) or (P_littoralis_Contig125_62_1) or (P_littoralis_Contig6_238_1) or (P_littoralis_Contig688_25_1) or (P_littoralis_Contig370_25_1)